Cell Envelope Biosynthesis in Paenibacillus popilliae ATCC 14706
Subsystem of EMBL GEMs Paenibacillus popilliae ATCC 14706, a genome-scale metabolic model of Paenibacillus popilliae ATCC 14706. It holds 98 reactions and 44 genes.
The model file names no subsystems; reactions are grouped by the subsystem or pathway that their identifiers have in BiGG, VMH, KEGG or MetaCyc, so a group may be only a fragment of its pathway.

1. 3-oxoacyl-[acyl-carrier-protein] reductase (n-C4:0) (3OAR40), EC 1.1.1.100
   Acetoacetyl-ACP + H+ + NADPH <-> (3R)-3-Hydroxyacyl-[acyl-carrier protein] + NADP+  (cytosol)
   Genes: WP_006283900.1 or WP_006286805.1

2. 3-hydroxyacyl-[acyl-carrier-protein] dehydratase (n-C4:0) (3HAD40), EC 4.2.1.58
   (3R)-3-Hydroxyacyl-[acyl-carrier protein] -> But-2-enoyl-[acyl-carrier protein] + H2O  (cytosol)

3. Enoyl-[acyl-carrier-protein] reductase (NADH) (n-C4:0) (EAR40x), EC 2.3.1.-
   But-2-enoyl-[acyl-carrier protein] + H+ + NADH -> Butyryl-ACP (n-C4:0ACP) + NAD+  (cytosol)

4. 3-oxoacyl-[acyl-carrier-protein] synthase (n-C6:0) (3OAS60), EC 2.3.1.86
   Butyryl-ACP (n-C4:0ACP) + H+ + Malonyl-[acyl-carrier protein] -> 3-Oxohexanoyl-[acyl-carrier protein] + Acyl carrier protein + CO2  (cytosol)
   Genes: WP_042230014.1 or WP_093471117.1

5. 3-oxoacyl-[acyl-carrier-protein] reductase (n-C6:0) (3OAR60), EC 2.3.1.86
   3-Oxohexanoyl-[acyl-carrier protein] + H+ + NADPH <-> (R)-3-Hydroxyhexanoyl-[acyl-carrier protein] + NADP+  (cytosol)
   Genes: WP_006283900.1 or WP_006286805.1

6. 3-hydroxyacyl-[acyl-carrier-protein] dehydratase (n-C6:0) (3HAD60), EC 4.2.1.59
   (R)-3-Hydroxyhexanoyl-[acyl-carrier protein] -> H2O + Trans-Hex-2-enoyl-[acyl-carrier protein]  (cytosol)

7. Enoyl-[acyl-carrier-protein] reductase (NADH) (n-C6:0) (EAR60x), EC 2.3.1.-
   H+ + NADH + Trans-Hex-2-enoyl-[acyl-carrier protein] -> Hexanoyl-ACP (n-C6:0ACP) + NAD+  (cytosol)

8. 3-oxoacyl-[acyl-carrier-protein] synthase (n-C8:0) (3OAS80), EC 2.3.1.86
   H+ + Hexanoyl-ACP (n-C6:0ACP) + Malonyl-[acyl-carrier protein] -> 3-Oxooctanoyl-[acyl-carrier protein] + Acyl carrier protein + CO2  (cytosol)
   Genes: WP_042230014.1 or WP_093471117.1

9. 3-oxoacyl-[acyl-carrier-protein] reductase (n-C8:0) (3OAR80), EC 2.3.1.86
   3-Oxooctanoyl-[acyl-carrier protein] + H+ + NADPH <-> (R)-3-Hydroxyoctanoyl-[acyl-carrier protein] + NADP+  (cytosol)
   Genes: WP_006283900.1 or WP_006286805.1

10. 3-hydroxyacyl-[acyl-carrier-protein] dehydratase (n-C8:0) (3HAD80), EC 4.2.1.59
   (R)-3-Hydroxyoctanoyl-[acyl-carrier protein] -> H2O + Trans-Oct-2-enoyl-[acyl-carrier protein]  (cytosol)

11. Enoyl-[acyl-carrier-protein] reductase (NADH) (n-C8:0) (EAR80x), EC 2.3.1.-
   H+ + NADH + Trans-Oct-2-enoyl-[acyl-carrier protein] -> NAD+ + Octanoyl-ACP (n-C8:0ACP)  (cytosol)

12. 3-oxoacyl-[acyl-carrier-protein] synthase (n-C10:0) (3OAS100), EC 2.3.1.86
   H+ + Malonyl-[acyl-carrier protein] + Octanoyl-ACP (n-C8:0ACP) -> 3-Oxodecanoyl-[acyl-carrier protein] + Acyl carrier protein + CO2  (cytosol)
   Genes: WP_042230014.1 or WP_093471117.1

13. 3-oxoacyl-[acyl-carrier-protein] reductase (n-C10:0) (3OAR100), EC 2.3.1.86
   3-Oxodecanoyl-[acyl-carrier protein] + H+ + NADPH <-> (R)-3-Hydroxydecanoyl-[acyl-carrier protein] + NADP+  (cytosol)
   Genes: WP_006283900.1 or WP_006286805.1

14. 3-hydroxyacyl-[acyl-carrier-protein] dehydratase (n-C10:0) (3HAD100), EC 4.2.1.59
   (R)-3-Hydroxydecanoyl-[acyl-carrier protein] -> H2O + Trans-Dec-2-enoyl-[acyl-carrier protein]  (cytosol)

15. Trans-2-decenoyl-ACP isomerase (T2DECAI)
   Trans-Dec-2-enoyl-[acyl-carrier protein] <-> Cis-dec-3-enoyl-[acyl-carrier protein] (n-C10:1)  (cytosol)

16. 3-oxoacyl-[acyl-carrier-protein] synthase (n-C12:1) (3OAS121), EC 2.3.1.41
   Cis-dec-3-enoyl-[acyl-carrier protein] (n-C10:1) + H+ + Malonyl-[acyl-carrier protein] -> 3-oxo-cis-dodec-5-enoyl-[acyl-carrier protein] + Acyl carrier protein + CO2  (cytosol)
   Genes: WP_042230014.1 or WP_093471117.1

17. 3-oxoacyl-[acyl-carrier-protein] reductase (n-C12:1) (3OAR121), EC 1.1.1.100
   3-oxo-cis-dodec-5-enoyl-[acyl-carrier protein] + H+ + NADPH -> (R)-3-hydroxy-cis-dodec-5-enoyl-[acyl-carrier protein] + NADP+  (cytosol)
   Genes: WP_006283900.1 or WP_006286805.1

18. 3-hydroxyacyl-[acyl-carrier-protein] dehydratase (n-C12:1) (3HAD121), EC 4.2.1.61
   (R)-3-hydroxy-cis-dodec-5-enoyl-[acyl-carrier protein] -> H2O + Trans-3-cis-5-dodecenoyl-[acyl-carrier protein]  (cytosol)

19. Enoyl-[acyl-carrier-protein] reductase (NADH) (n-C12:1) (EAR121x), EC 1.3.1.9
   H+ + NADH + Trans-3-cis-5-dodecenoyl-[acyl-carrier protein] -> Cis-dodec-5-enoyl-[acyl-carrier protein] (n-C12:1) + NAD+  (cytosol)

20. 3-oxoacyl-[acyl-carrier-protein] synthase (n-C14:1) (3OAS141), EC 2.3.1.41
   Cis-dodec-5-enoyl-[acyl-carrier protein] (n-C12:1) + H+ + Malonyl-[acyl-carrier protein] -> 3-oxo-cis-myristol-7-eoyl-[acyl-carrier protein] + Acyl carrier protein + CO2  (cytosol)
   Genes: WP_042230014.1 or WP_093471117.1

21. 3-oxoacyl-[acyl-carrier-protein] reductase (n-C14:1) (3OAR141), EC 1.1.1.100
   3-oxo-cis-myristol-7-eoyl-[acyl-carrier protein] + H+ + NADPH -> (R)-3-hydroxy-cis-myristol-7-eoyl-[acyl-carrier protein] + NADP+  (cytosol)
   Genes: WP_006283900.1 or WP_006286805.1

22. 3-hydroxyacyl-[acyl-carrier-protein] dehydratase (n-C14:1) (3HAD141), EC 4.2.1.61
   (R)-3-hydroxy-cis-myristol-7-eoyl-[acyl-carrier protein] -> H2O + Trans-3-cis-7-myristoleoyl-[acyl-carrier protein]  (cytosol)

23. Enoyl-[acyl-carrier-protein] reductase (NADH) (n-C14:1) (EAR141x), EC 1.3.1.9
   H+ + NADH + Trans-3-cis-7-myristoleoyl-[acyl-carrier protein] -> NAD+ + Cis-tetradec-7-enoyl-[acyl-carrier protein] (n-C14:1)  (cytosol)

24. 3-oxoacyl-[acyl-carrier-protein] synthase (n-C16:1) (3OAS161), EC 2.3.1.41
   H+ + Malonyl-[acyl-carrier protein] + Cis-tetradec-7-enoyl-[acyl-carrier protein] (n-C14:1) -> 3-oxo-cis-palm-9-eoyl-[acyl-carrier protein] + Acyl carrier protein + CO2  (cytosol)
   Genes: WP_042230014.1 or WP_093471117.1

25. 3-oxoacyl-[acyl-carrier-protein] reductase (n-C16:1) (3OAR161), EC 1.1.1.100
   3-oxo-cis-palm-9-eoyl-[acyl-carrier protein] + H+ + NADPH -> (R)-3-hydroxy-cis-palm-9-eoyl-[acyl-carrier protein] + NADP+  (cytosol)
   Genes: WP_006283900.1 or WP_006286805.1

26. 3-hydroxyacyl-[acyl-carrier-protein] dehydratase (n-C16:1) (3HAD161), EC 4.2.1.61
   (R)-3-hydroxy-cis-palm-9-eoyl-[acyl-carrier protein] -> H2O + Trans-3-cis-9-palmitoleoyl-[acyl-carrier protein]  (cytosol)

27. Enoyl-[acyl-carrier-protein] reductase (NADH) (n-C16:1) (EAR161x), EC 1.3.1.9
   H+ + NADH + Trans-3-cis-9-palmitoleoyl-[acyl-carrier protein] -> Cis-hexadec-9-enoyl-[acyl-carrier protein] (n-C16:1) + NAD+  (cytosol)

28. 3-oxoacyl-[acyl-carrier-protein] synthase (n-C18:1) (3OAS181), EC 2.3.1.179
   H+ + Cis-hexadec-9-enoyl-[acyl-carrier protein] (n-C16:1) + Malonyl-[acyl-carrier protein] -> 3-oxo-cis-vacc-11-enoyl-[acyl-carrier protein] + Acyl carrier protein + CO2  (cytosol)
   Genes: WP_042230014.1 or WP_093471117.1

29. 3-oxoacyl-[acyl-carrier-protein] reductase (n-C18:1) (3OAR181), EC 1.1.1.100
   3-oxo-cis-vacc-11-enoyl-[acyl-carrier protein] + H+ + NADPH -> (R)-3-hydroxy-cis-vacc-11-enoyl-[acyl-carrier protein] + NADP+  (cytosol)
   Genes: WP_006283900.1 or WP_006286805.1

30. 3-hydroxyacyl-[acyl-carrier-protein] dehydratase (n-C18:1) (3HAD181), EC 4.2.1.61
   (R)-3-hydroxy-cis-vacc-11-enoyl-[acyl-carrier protein] -> H2O + Trans-3-cis-11-vacceoyl-[acyl-carrier protein]  (cytosol)

31. Enoyl-[acyl-carrier-protein] reductase (NADH) (n-C18:1) (EAR181x), EC 1.3.1.9
   H+ + NADH + Trans-3-cis-11-vacceoyl-[acyl-carrier protein] -> NAD+ + Cis-octadec-11-enoyl-[acyl-carrier protein] (n-C18:1)  (cytosol)

32. Acyl-[acyl-carrier-protein] synthetase (n-C14:0) (AACPS1), EC 6.2.1.20
   Acyl carrier protein + ATP + Tetradecanoate (n-C14:0) -> AMP + Myristoyl-ACP (n-C14:0ACP) + Diphosphate  (cytosol)

33. 3-oxoacyl-[acyl-carrier-protein] synthase (n-C16:0) (3OAS160), EC 2.3.1.86
   H+ + Malonyl-[acyl-carrier protein] + Myristoyl-ACP (n-C14:0ACP) -> 3-Oxohexadecanoyl-[acyl-carrier protein] + Acyl carrier protein + CO2  (cytosol)
   Genes: WP_042230014.1 or WP_093471117.1

34. 3-oxoacyl-[acyl-carrier-protein] reductase (n-C16:0) (3OAR160), EC 2.3.1.86
   3-Oxohexadecanoyl-[acyl-carrier protein] + H+ + NADPH <-> R-3-hydroxypalmitoyl-[acyl-carrier protein] + NADP+  (cytosol)
   Genes: WP_006283900.1 or WP_006286805.1

35. 3-hydroxyacyl-[acyl-carrier-protein] dehydratase (n-C16:0) (3HAD160), EC 4.2.1.59
   R-3-hydroxypalmitoyl-[acyl-carrier protein] -> H2O + Trans-Hexadec-2-enoyl-[acyl-carrier protein]  (cytosol)

36. Enoyl-[acyl-carrier-protein] reductase (NADH) (n-C16:0) (EAR160x), EC 1.3.1.9
   H+ + NADH + Trans-Hexadec-2-enoyl-[acyl-carrier protein] -> NAD+ + Palmitoyl-ACP (n-C16:0ACP)  (cytosol)

37. 3-oxoacyl-[acyl-carrier-protein] synthase (n-C18:0) (3OAS180), EC 2.3.1.41
   H+ + Malonyl-[acyl-carrier protein] + Palmitoyl-ACP (n-C16:0ACP) -> 3-Oxooctadecanoyl-[acyl-carrier protein] + Acyl carrier protein + CO2  (cytosol)
   Genes: WP_042230014.1 or WP_093471117.1

38. 3-oxoacyl-[acyl-carrier-protein] reductase (n-C18:0) (3OAR180), EC 1.1.1.100
   3-Oxooctadecanoyl-[acyl-carrier protein] + H+ + NADPH <-> (R)-3-Hydroxyoctadecanoyl-[acyl-carrier protein] + NADP+  (cytosol)
   Genes: WP_006283900.1 or WP_006286805.1

39. 3-hydroxyacyl-[acyl-carrier-protein] dehydratase (n-C18:0) (3HAD180), EC 4.2.1.61
   (R)-3-Hydroxyoctadecanoyl-[acyl-carrier protein] -> H2O + Trans-octadec-2-enoyl-[acyl-carrier protein]  (cytosol)

40. Enoyl-[acyl-carrier-protein] reductase (NADH) (n-C18:0) (EAR180x), EC 1.3.1.9
   H+ + NADH + Trans-octadec-2-enoyl-[acyl-carrier protein] -> NAD+ + Octadecanoyl-ACP (n-C18:0ACP)  (cytosol)

41. Acyl-[acyl-carrier-protein] synthetase  (n-C16:0) (AACPS3), EC 6.2.1.20
   Acyl carrier protein + ATP + Hexadecanoate (n-C16:0) -> AMP + Palmitoyl-ACP (n-C16:0ACP) + Diphosphate  (cytosol)

42. Acyl-[acyl-carrier-protein] synthetase  (n-C16:1) (AACPS4)
   Acyl carrier protein + ATP + Hexadecenoate (n-C16:1) -> AMP + Cis-hexadec-9-enoyl-[acyl-carrier protein] (n-C16:1) + Diphosphate  (cytosol)

43. Acyl-[acyl-carrier-protein] synthetase  (n-C18:0) (AACPS6), EC 6.2.1.20
   Acyl carrier protein + ATP + Octadecanoate (n-C18:0) -> AMP + Octadecanoyl-ACP (n-C18:0ACP) + Diphosphate  (cytosol)

44. Acyl-[acyl-carrier-protein] synthetase  (n-C12:0) (AACPS7), EC 6.2.1.
   Acyl carrier protein + ATP + Dodecanoate (n-C12:0) -> AMP + Dodecanoyl-ACP (n-C12:0ACP) + Diphosphate  (cytosol)

45. 3-oxoacyl-[acyl-carrier-protein] synthase (n-C14:0) (3OAS140), EC 2.3.1.86
   Dodecanoyl-ACP (n-C12:0ACP) + H+ + Malonyl-[acyl-carrier protein] -> 3-Oxotetradecanoyl-[acyl-carrier protein] + Acyl carrier protein + CO2  (cytosol)
   Genes: WP_042230014.1 or WP_093471117.1

46. 3-oxoacyl-[acyl-carrier-protein] reductase (n-C14:0) (3OAR140), EC 2.3.1.86
   3-Oxotetradecanoyl-[acyl-carrier protein] + H+ + NADPH <-> (R)-3-Hydroxytetradecanoyl-[acyl-carrier protein] + NADP+  (cytosol)
   Genes: WP_006283900.1 or WP_006286805.1

47. 3-hydroxyacyl-[acyl-carrier-protein] dehydratase (n-C14:0) (3HAD140), EC 4.2.1.59
   (R)-3-Hydroxytetradecanoyl-[acyl-carrier protein] -> H2O + Trans-Tetradec-2-enoyl-[acyl-carrier protein]  (cytosol)

48. Enoyl-[acyl-carrier-protein] reductase (NADH) (n-C14:0) (EAR140x), EC 2.3.1.-
   H+ + NADH + Trans-Tetradec-2-enoyl-[acyl-carrier protein] -> Myristoyl-ACP (n-C14:0ACP) + NAD+  (cytosol)

49. Acyl-[acyl-carrier-protein] synthetase  (n-C8:0) (AACPS9), EC 6.2.1.
   Acyl carrier protein + ATP + Octanoate (n-C8:0) -> AMP + Octanoyl-ACP (n-C8:0ACP) + Diphosphate  (cytosol)

50. 3-oxoacyl-[acyl-carrier-protein] synthase (n-C12:0) (3OAS120), EC 2.3.1.86
   Decanoyl-ACP (n-C10:0ACP) + H+ + Malonyl-[acyl-carrier protein] -> 3-Oxododecanoyl-[acyl-carrier protein] + Acyl carrier protein + CO2  (cytosol)
   Genes: WP_042230014.1 or WP_093471117.1

51. 3-oxoacyl-[acyl-carrier-protein] reductase (n-C12:0) (3OAR120), EC 2.3.1.86
   3-Oxododecanoyl-[acyl-carrier protein] + H+ + NADPH <-> (R)-3-Hydroxydodecanoyl-[acyl-carrier protein] + NADP+  (cytosol)
   Genes: WP_006283900.1 or WP_006286805.1

52. 3-hydroxyacyl-[acyl-carrier-protein] dehydratase (n-C12:0) (3HAD120), EC 4.2.1.59
   (R)-3-Hydroxydodecanoyl-[acyl-carrier protein] -> H2O + Trans-Dodec-2-enoyl-[acyl-carrier protein]  (cytosol)

53. Enoyl-[acyl-carrier-protein] reductase (NADH) (n-C12:0) (EAR120x), EC 2.3.1.-
   H+ + NADH + Trans-Dodec-2-enoyl-[acyl-carrier protein] -> Dodecanoyl-ACP (n-C12:0ACP) + NAD+  (cytosol)

54. D-alanine-D-alanine ligase (reversible) (ALAALAr), EC 6.3.2.4
   2 D-Alanine + ATP <-> ADP + D-Alanyl-D-alanine + H+ + Phosphate  (cytosol)
   Genes: WP_006284012.1 or WP_006285587.1

55. UDP-N-acetylmuramoyl-L-alanyl-D-glutamyl-meso-2,6-diaminopimeloyl-D-alanyl-D-alanine synthetase (UGMDDS), EC 6.3.2.10
   D-Alanyl-D-alanine + ATP + UDP-N-acetylmuramoyl-L-alanyl-D-gamma-glutamyl-meso-2,6-diaminopimelate -> ADP + H+ + Phosphate + UDP-N-acetylmuramoyl-L-alanyl-D-glutamyl-meso-2,6-diaminopimeloyl-D-alanyl-D-alanine  (cytosol)
   Genes: WP_006286431.1

56. Phospho-N-acetylmuramoyl-pentapeptide-transferase (meso-2,6-diaminopimelate) (PAPPT3), EC 2.7.8.13
   Undecaprenyl phosphate + UDP-N-acetylmuramoyl-L-alanyl-D-glutamyl-meso-2,6-diaminopimeloyl-D-alanyl-D-alanine -> Undecaprenyl-diphospho-N-acetylmuramoyl-L-alanyl-D-glutamyl-meso-2,6-diaminopimeloyl-D-alanyl-D-alanine + UMP  (cytosol)
   Genes: WP_006286430.1

57. UDP-N-acetylglucosamine-N-acetylmuramyl-(pentapeptide)pyrophosphoryl-undecaprenol N-acetylglucosamine transferase (UAGPT3), EC 2.4.1.227
   UDP-N-acetyl-D-glucosamine + Undecaprenyl-diphospho-N-acetylmuramoyl-L-alanyl-D-glutamyl-meso-2,6-diaminopimeloyl-D-alanyl-D-alanine -> H+ + Undecaprenyl-diphospho-N-acetylmuramoyl-(N-acetylglucosamine)-L-ala-D-glu-meso-2,6-diaminopimeloyl-D-ala-D-ala + UDP  (cytosol)
   Genes: WP_006285384.1 or WP_006286425.1

58. PBP substrate translocator (UAAGMDt)
   Undecaprenyl-diphospho-N-acetylmuramoyl-(N-acetylglucosamine)-L-ala-D-glu-meso-2,6-diaminopimeloyl-D-ala-D-ala [cytosol] <-> Undecaprenyl-diphospho-N-acetylmuramoyl-(N-acetylglucosamine)-L-ala-D-glu-meso-2,6-diaminopimeloyl-D-ala-D-ala [extracellular space]

59. Murein polymerizing transglycosylase 2 (three linked units) (MPTG2ex)
   Two linked disacharide pentapeptide murein units (uncrosslinked, middle of chain) + Undecaprenyl-diphospho-N-acetylmuramoyl-(N-acetylglucosamine)-L-ala-D-glu-meso-2,6-diaminopimeloyl-D-ala-D-ala -> H+ + Three linked disacharide pentapeptide murein units (uncrosslinked, middle of chain) + Undecaprenyl diphosphate  (extracellular space)
   Genes: WP_006284965.1

60. Murein crosslinking transpeptidase 1A:(A2pm->D-ala) (periplasm) (MCTP2Aex)
   Three linked disacharide pentapeptide murein units (uncrosslinked, middle of chain) -> 2 D-Alanine + Three disacharide linked murein units (pentapeptide crosslinked tetrapeptide (A2pm->D-ala) tetrapeptide corsslinked tetrapeptide (A2pm->D-ala)) (middle of chain)  (extracellular space)
   Genes: WP_006284965.1

61. Murein D,D-carboxypeptidase (murein5px4px4p) (periplasm) (MDDCP2ex), EC 3.4.16.4
   H2O + Three disacharide linked murein units (pentapeptide crosslinked tetrapeptide (A2pm->D-ala) tetrapeptide corsslinked tetrapeptide (A2pm->D-ala)) (middle of chain) -> D-Alanine + Three disacharide linked murein units (tetrapeptide crosslinked tetrapeptide (A2pm->D-ala) & tetrapeptide corsslinked tetrapeptide (A2pm->D-ala)) (middle of chain)  (extracellular space)
   Genes: WP_006287425.1

62. Murein polymerizing transglycosylase (MPTGex)
   2 Undecaprenyl-diphospho-N-acetylmuramoyl-(N-acetylglucosamine)-L-ala-D-glu-meso-2,6-diaminopimeloyl-D-ala-D-ala -> 2 H+ + Two linked disacharide pentapeptide murein units (uncrosslinked, middle of chain) + 2 Undecaprenyl diphosphate  (extracellular space)
   Genes: WP_006284965.1

63. Murein crosslinking transpeptidase 1A:(A2pm->D-ala) (periplasm) (MCTP1Aex)
   Two linked disacharide pentapeptide murein units (uncrosslinked, middle of chain) -> D-Alanine + Two disacharide linked murein units, pentapeptide crosslinked tetrapeptide (A2pm->D-ala) (middle of chain)  (extracellular space)
   Genes: WP_006284965.1

64. Murein D,D-carboxypeptidase (murein5px4p) (periplasm) (MDDCP1ex), EC 3.4.16.4
   H2O + Two disacharide linked murein units, pentapeptide crosslinked tetrapeptide (A2pm->D-ala) (middle of chain) -> D-Alanine + Two disacharide linked murein units, tetrapeptide corsslinked tetrapeptide (A2pm->D-ala) (middle of chain)  (extracellular space)
   Genes: WP_006287425.1

65. Murein crosslinking transpeptidase 1B:(A2pm->A2pm) (periplasm) (MCTP1Bex)
   Two linked disacharide pentapeptide murein units (uncrosslinked, middle of chain) -> D-Alanyl-D-alanine + Two disacharide linked murein units, pentapeptide corsslinked tripeptide (A2pm->A2pm) (middle of chain)  (extracellular space)
   Genes: WP_006284965.1

66. Murein D,D-carboxypeptidase (murein5p5p) (periplasm) (MDDCP3ex), EC 3.4.16.4
   H2O + Two linked disacharide pentapeptide murein units (uncrosslinked, middle of chain) -> D-Alanine + Two linked disacharide pentapeptide and tetrapeptide murein units (uncrosslinked, middle of chain)  (extracellular space)
   Genes: WP_006287425.1

67. Murein D,D-carboxypeptidase (murein5p4p) (periplasm) (MDDCP4ex), EC 3.4.16.4
   H2O + Two linked disacharide pentapeptide and tetrapeptide murein units (uncrosslinked, middle of chain) -> D-Alanine + Two linked disacharide tetrapeptide murein units (uncrosslinked, middle of chain)  (extracellular space)
   Genes: WP_006287425.1

68. Fatty-acid-CoA thioesterase (hexadecanoate) (FACOAE160), EC 3.1.2.22
   H2O + Palmitoyl-CoA (n-C16:0CoA) -> CoA + H+ + Hexadecanoate (n-C16:0)  (cytosol)
   Genes: WP_006284826.1

69. Fatty-acid-CoA ligase (tetradecanoate transport via vectoral Co-A coupling) (FACOAL140t2pp)
   ATP [cytosol] + CoA [cytosol] + H+ [periplasm] + Tetradecanoate (n-C14:0) [periplasm] -> AMP [cytosol] + H+ [cytosol] + Diphosphate [cytosol] + Tetradecanoyl-CoA (n-C14:0CoA) [cytosol]

70. Fatty-acid-CoA thioesterase (tetradecanoate) (FACOAE140), EC 3.1.2.2
   H2O + Tetradecanoyl-CoA (n-C14:0CoA) -> CoA + H+ + Tetradecanoate (n-C14:0)  (cytosol)
   Genes: WP_006284826.1

71. Fatty-acid-CoA ligase (tetradecenoate transport via vectoral Co-A coupling) (FACOAL141t2pp)
   ATP [cytosol] + CoA [cytosol] + H+ [periplasm] + Tetradecenoate (n-C14:1) [periplasm] -> AMP [cytosol] + H+ [cytosol] + Diphosphate [cytosol] + Tetradecenoyl-CoA (n-C14:1CoA) [cytosol]

72. Fatty-acid-CoA ligase (hexadecenoate transport via vectoral Co-A coupling) (FACOAL161t2pp)
   ATP [cytosol] + CoA [cytosol] + H+ [periplasm] + Hexadecenoate (n-C16:1) [periplasm] -> AMP [cytosol] + H+ [cytosol] + Hexadecenoyl-CoA (n-C16:1CoA) [cytosol] + Diphosphate [cytosol]

73. Fatty-acid-CoA thioesterase (hexadecenoate) (FACOAE161)
   H2O + Hexadecenoyl-CoA (n-C16:1CoA) -> CoA + H+ + Hexadecenoate (n-C16:1)  (cytosol)
   Genes: WP_006284826.1

74. Glucosamine-1-phosphate N-acetyltransferase (G1PACT), EC 2.3.1.157
   Acetyl-CoA + D-Glucosamine 1-phosphate -> N-Acetyl-D-glucosamine 1-phosphate + CoA + H+  (cytosol)
   Genes: WP_006284654.1 or WP_006285902.1

75. UDP-N-acetylglucosamine diphosphorylase (UAGDP), EC 2.7.7.23
   N-Acetyl-D-glucosamine 1-phosphate + H+ + UTP -> Diphosphate + UDP-N-acetyl-D-glucosamine  (cytosol)
   Genes: WP_006284654.1 or WP_006285902.1

76. UDP-N-acetylglucosamine 1-carboxyvinyltransferase (UAGCVT), EC 2.5.1.7
   Phosphoenolpyruvate + UDP-N-acetyl-D-glucosamine -> Phosphate + UDP-N-acetyl-3-O-(1-carboxyvinyl)-D-glucosamine  (cytosol)
   Genes: WP_006284846.1 or WP_006286423.1 or WP_042226963.1

77. UDP-N-acetylenolpyruvoylglucosamine reductase (UAPGR), EC 1.3.1.98
   H+ + NADPH + UDP-N-acetyl-3-O-(1-carboxyvinyl)-D-glucosamine -> NADP+ + UDP-N-acetylmuramate  (cytosol)
   Genes: WP_006286424.1

78. UDP-N-acetylmuramoyl-L-alanine synthetase (UAMAS), EC 6.3.2.8
   L-Alanine + ATP + UDP-N-acetylmuramate -> ADP + H+ + Phosphate + UDP-N-acetylmuramoyl-L-alanine  (cytosol)
   Genes: WP_006284701.1 or WP_006287945.1

79. UDP-N-acetylmuramoyl-L-alanyl-D-glutamate synthetase (UAMAGS), EC 6.3.2.9
   ATP + D-Glutamate + UDP-N-acetylmuramoyl-L-alanine -> ADP + H+ + Phosphate + UDP-N-acetylmuramoyl-L-alanyl-D-glutamate  (cytosol)
   Genes: WP_006286428.1

80. UDP-N-acetylmuramoyl-L-alanyl-D-glutamyl-meso-2,6-diaminopimelate synthetase (UAAGDS), EC 6.3.2.13
   Meso-2,6-Diaminoheptanedioate + ATP + UDP-N-acetylmuramoyl-L-alanyl-D-glutamate -> ADP + H+ + Phosphate + UDP-N-acetylmuramoyl-L-alanyl-D-gamma-glutamyl-meso-2,6-diaminopimelate  (cytosol)
   Genes: WP_006286433.1

81. Alpha-D-glucose cytidylyltransferase (G1PCTYT), EC 2.7.7.33
   CTP + D-Glucose 1-phosphate + H+ <-> Diphosphate + CDP-glucose  (cytosol)
   Genes: WP_006284898.1

82. CDP glucose 4 6 dehydratase (CDPGLC46DH), EC 4.2.1.45
   CDP-glucose -> H2O + CDP-4-dehydro-6-deoxy-D-glucose  (cytosol)

83. CDP 4 dehydro 6 deoxyglucose reductase (CDP4D6DGLCRx)
   H+ + NADH + CDP-4-dehydro-6-deoxy-D-glucose -> H2O + NAD+ + CDP-4-dehydro-3-6-dideoxy-D-glucose  (cytosol)

84. CDP abequose synthase (CDPABEQS)
   H+ + NADH + CDP-4-dehydro-3-6-dideoxy-D-glucose -> NAD+ + CDP-abequose  (cytosol)

85. Glucose-1-phosphate thymidylyltransferase (G1PTT), EC 2.7.7.24
   DTTP + D-Glucose 1-phosphate + H+ -> DTDPglucose + Diphosphate  (cytosol)
   Genes: WP_006284891.1 or WP_006284898.1

86. DTDPglucose 4,6-dehydratase (TDPGDH), EC 4.2.1.46
   DTDPglucose -> DTDP-4-dehydro-6-deoxy-D-glucose + H2O  (cytosol)
   Genes: WP_006284643.1 or WP_006284889.1 or WP_006287932.1 or WP_006288212.1

87. DTDP-4-dehydrorhamnose 3,5-epimerase (TDPDRE), EC 5.1.3.13
   DTDP-4-dehydro-6-deoxy-D-glucose -> DTDP-4-dehydro-6-deoxy-L-mannose  (cytosol)
   Genes: WP_006284890.1 or WP_006287518.1

88. DTDP-4-dehydrorhamnose reductase (TDPDRR), EC 1.1.1.133
   DTDP-4-dehydro-6-deoxy-L-mannose + H+ + NADPH -> DTDP-L-rhamnose + NADP+  (cytosol)
   Genes: WP_006284888.1 or WP_042229703.1

89. UTP-glucose-1-phosphate uridylyltransferase (irreversible) (GALUi), EC 2.7.7.9
   D-Glucose 1-phosphate + H+ + UTP -> Diphosphate + UDPglucose  (cytosol)
   Genes: WP_006283998.1 or WP_006284913.1

90. UDPglucose 6-dehydrogenase (UDPGD), EC 1.1.1.22
   H2O + 2 NAD+ + UDPglucose -> 3 H+ + 2 NADH + UDP-D-glucuronate  (cytosol)
   Genes: WP_006283997.1 or WP_006285576.1

91. Glutamine-fructose-6-phosphate transaminase (GF6PTA), EC 2.6.1.16
   D-Fructose 6-phosphate + L-Glutamine -> D-Glucosamine 6-phosphate + L-Glutamate  (cytosol)
   Genes: WP_006287278.1

92. Phosphoglucosamine mutase (PGAMT), EC 5.4.2.10
   D-Glucosamine 1-phosphate <-> D-Glucosamine 6-phosphate  (cytosol)
   Genes: WP_006287277.1

93. Glutamate racemase (GLUR), EC 5.1.1.3
   D-Glutamate <-> L-Glutamate  (cytosol)
   Genes: WP_042226891.1

94. Mannose-1-phosphate guanylyltransferase (GDP) (MAN1PT2), EC 2.7.7.22
   GDP + H+ + D-Mannose 1-phosphate -> GDP-D-mannose + Phosphate  (cytosol)
   Genes: WP_006284910.1 or WP_006287465.1

95. Murein D,D-carboxypeptidase (murein5p3p) (periplasm) (MDDCP5ex), EC 3.4.16.4
   H2O + Two linked disacharide pentapeptide and tripeptide murein units (uncrosslinked, middle of chain) -> D-Alanine + Two linked disacharide tetrapeptide and tripeptide murein units (uncrosslinked, middle of chain)  (extracellular space)
   Genes: WP_006287425.1

96. O-antigen Acetyl-Transferase (OACT)
   Acetyl-CoA + Undecaprenyl diphosphate galactose-rhamnose-mannose-abequose -> CoA + Undecaprenyl diphosphate galactose-rhamnose-mannose-abequose-acetyl  (cytosol)

97. Undecaprenyl-diphosphatase (UDCPDP)
   H2O + Undecaprenyl diphosphate -> H+ + Phosphate + Undecaprenyl phosphate  (cytosol)
   Genes: WP_093470937.1 or WP_093470971.1

98. Undecaprenyl phosphate transport (external to cytoplasm) (UDCPPtexi)
   Undecaprenyl phosphate [extracellular space] -> Undecaprenyl phosphate [cytosol]

Genes: WP_006283900.1, WP_006286805.1, WP_042230014.1, WP_093471117.1, WP_006284012.1, WP_006285587.1, WP_006284826.1, WP_006284654.1, WP_006285902.1, WP_006284898.1, WP_006284891.1, WP_006283998.1, WP_006284913.1, WP_006287278.1, WP_042226891.1, WP_006284910.1, WP_006287465.1, WP_006284965.1, WP_006287425.1, WP_006286430.1, WP_006287277.1, WP_006284890.1, WP_006287518.1, WP_006284888.1, WP_042229703.1, WP_006284643.1, WP_006284889.1, WP_006287932.1, WP_006288212.1, WP_006286433.1, WP_006284846.1, WP_006286423.1, WP_042226963.1, WP_006285384.1, WP_006286425.1, WP_006286428.1, WP_006284701.1, WP_006287945.1, WP_006286424.1, WP_093470937.1, WP_093470971.1, WP_006283997.1, WP_006285576.1, WP_006286431.1